Protein biosynthesis > aminoacyl-tRNA synthetase activities > phenylalanine-tRNA ligase heterodimer
Lotus japonicus, MapMan bin assignment (PLAZA 5.0)

Identifier: 17.2.16
Parent bin: Protein biosynthesis > aminoacyl-tRNA synthetase activities
Child terms with annotated genes: Protein biosynthesis > aminoacyl-tRNA synthetase activities > phenylalanine-tRNA ligase heterodimer > subunit alpha (2); Protein biosynthesis > aminoacyl-tRNA synthetase activities > phenylalanine-tRNA ligase heterodimer > subunit beta (1)

Protein biosynthesis > aminoacyl-tRNA synthetase activities > phenylalanine-tRNA ligase heterodimer > subunit alpha (2):
Lj1g0020223, Lj3g0013700

Protein biosynthesis > aminoacyl-tRNA synthetase activities > phenylalanine-tRNA ligase heterodimer > subunit beta (1):
Lj4g0017423
